Organism: Allosaccharopolyspora coralli E2A, genome GCF_009664835.1 (Actinomycetota); 2 of 27 orthologous groups of one pathway present.

- GspO, Type II secretion system/type IV prepilin peptidase GspO/PulO/PilD (COG1989): GIY23_RS09155 (WP_154076257.1, 211 aa), GIY23_RS12825 (WP_154076873.1, 208 aa)
- PilF, Type IV pilus assembly pilotin PilF, contains TPR repeats (COG3063): GIY23_RS12580 (WP_154076835.1, 266 aa)
Not found in this genome: EpsS (COG6003), FimT (COG4970), GspC (COG3031), GspD (COG1450), GspE (COG2804), GspF (COG1459), GspL (COG4972), GspM (COG3166), GspN (COG6001), GspO (COG2165), GspS (COG6002), ComE (COG4796), PulJ (COG4795), PilO (COG3167), FimV (COG3170), PilA (COG4969), PilE (COG4968), PilJ (COG6004), PilT (COG2805), PilV (COG4967), PilW (COG4966), PilX (COG4726), PilY1 (COG3419), PilX2 (COG6006), PilY2 (COG6005)

Pathway or system: Type II secretion/Type IV pili.
